# KN538954.1_FG008 targets

Organism: Oryza longistaminata
Source: PlantRegMap
Method: promoter scan with the factor's binding motif, no further support

Genes with the motif in their promoter (264):
AMDW01015803.1_FG001, AMDW01038121.1_FG001, AMDW01039644.1_FG001, AMDW01040934.1_FG001, AMDW01040934.1_FG002, AMDW01058207.1_FG001, KN538682.1_FG126, KN538682.1_FG144, KN538683.1_FG043, KN538684.1_FG053, KN538684.1_FG055, KN538684.1_FG062, KN538684.1_FG186, KN538686.1_FG001, KN538686.1_FG042, KN538687.1_FG057, KN538689.1_FG017, KN538691.1_FG140, KN538695.1_FG091, KN538696.1_FG004, KN538697.1_FG007, KN538702.1_FG079, KN538707.1_FG006, KN538721.1_FG066, KN538724.1_FG004,
KN538743.1_FG018, KN538745.1_FG072, KN538747.1_FG012, KN538752.1_FG076, KN538758.1_FG002, KN538770.1_FG012, KN538771.1_FG016, KN538773.1_FG031, KN538781.1_FG006, KN538791.1_FG045, KN538792.1_FG010, KN538792.1_FG023, KN538796.1_FG003, KN538802.1_FG009, KN538807.1_FG048, KN538812.1_FG008, KN538814.1_FG047, KN538815.1_FG014, KN538817.1_FG009, KN538819.1_FG028, KN538820.1_FG026, KN538827.1_FG019, KN538837.1_FG004, KN538837.1_FG041, KN538851.1_FG001,
KN538854.1_FG025, KN538861.1_FG004, KN538863.1_FG011, KN538865.1_FG008, KN538866.1_FG008, KN538868.1_FG010, KN538869.1_FG046, KN538870.1_FG028, KN538872.1_FG013, KN538876.1_FG005, KN538877.1_FG033, KN538881.1_FG001, KN538881.1_FG012, KN538899.1_FG009, KN538903.1_FG013, KN538925.1_FG007, KN538942.1_FG014, KN538949.1_FG013, KN538954.1_FG015, KN538955.1_FG019, KN538956.1_FG005, KN538956.1_FG008, KN538962.1_FG003, KN538963.1_FG018, KN538966.1_FG014,
KN538971.1_FG003, KN538977.1_FG008, KN538989.1_FG005, KN539001.1_FG004, KN539009.1_FG008, KN539013.1_FG002, KN539029.1_FG013, KN539031.1_FG022, KN539032.1_FG006, KN539039.1_FG001, KN539041.1_FG001, KN539042.1_FG022, KN539044.1_FG001, KN539046.1_FG002, KN539056.1_FG004, KN539057.1_FG013, KN539064.1_FG004, KN539076.1_FG017, KN539082.1_FG017, KN539089.1_FG012, KN539091.1_FG020, KN539092.1_FG008, KN539097.1_FG003, KN539099.1_FG011, KN539100.1_FG017,
KN539111.1_FG005, KN539113.1_FG007, KN539116.1_FG011, KN539123.1_FG014, KN539135.1_FG008, KN539153.1_FG003, KN539158.1_FG011, KN539162.1_FG003, KN539173.1_FG011, KN539180.1_FG013, KN539186.1_FG002, KN539189.1_FG005, KN539197.1_FG002, KN539197.1_FG008, KN539198.1_FG007, KN539201.1_FG011, KN539210.1_FG002, KN539224.1_FG006, KN539226.1_FG005, KN539226.1_FG009, KN539249.1_FG012, KN539250.1_FG001, KN539277.1_FG013, KN539282.1_FG005, KN539283.1_FG012,
KN539284.1_FG007, KN539304.1_FG009, KN539311.1_FG008, KN539324.1_FG004, KN539353.1_FG011, KN539356.1_FG011, KN539365.1_FG005, KN539370.1_FG009, KN539375.1_FG010, KN539413.1_FG002, KN539427.1_FG006, KN539427.1_FG007, KN539429.1_FG003, KN539463.1_FG009, KN539473.1_FG005, KN539484.1_FG005, KN539484.1_FG008, KN539485.1_FG009, KN539533.1_FG006, KN539535.1_FG009, KN539540.1_FG006, KN539542.1_FG002, KN539545.1_FG014, KN539550.1_FG008, KN539586.1_FG007,
KN539592.1_FG010, KN539593.1_FG013, KN539594.1_FG010, KN539600.1_FG008, KN539617.1_FG002, KN539631.1_FG011, KN539634.1_FG004, KN539636.1_FG007, KN539644.1_FG007, KN539645.1_FG001, KN539645.1_FG004, KN539660.1_FG008, KN539662.1_FG011, KN539730.1_FG008, KN539768.1_FG001, KN539769.1_FG001, KN539770.1_FG004, KN539774.1_FG006, KN539776.1_FG007, KN539799.1_FG004, KN539813.1_FG006, KN539829.1_FG016, KN539830.1_FG007, KN539837.1_FG004, KN539933.1_FG005,
KN539939.1_FG003, KN539942.1_FG001, KN539944.1_FG005, KN539973.1_FG005, KN539976.1_FG001, KN539976.1_FG011, KN540030.1_FG005, KN540082.1_FG002, KN540087.1_FG005, KN540095.1_FG002, KN540101.1_FG001, KN540115.1_FG002, KN540115.1_FG006, KN540141.1_FG011, KN540149.1_FG001, KN540158.1_FG001, KN540178.1_FG006, KN540208.1_FG001, KN540268.1_FG001, KN540270.1_FG005, KN540273.1_FG001, KN540278.1_FG001, KN540287.1_FG004, KN540316.1_FG002, KN540420.1_FG002,
KN540470.1_FG007, KN540511.1_FG002, KN540582.1_FG005, KN540594.1_FG001, KN540600.1_FG001, KN540611.1_FG003, KN540620.1_FG004, KN540622.1_FG002, KN540623.1_FG002, KN540656.1_FG001, KN540656.1_FG003, KN540751.1_FG004, KN540867.1_FG003, KN540872.1_FG004, KN540886.1_FG002, KN540904.1_FG005, KN540916.1_FG001, KN540953.1_FG002, KN540953.1_FG004, KN541035.1_FG003, KN541054.1_FG001, KN541067.1_FG002, KN541087.1_FG003, KN541090.1_FG002, KN541091.1_FG002,
KN541150.1_FG001, KN541271.1_FG001, KN541279.1_FG002, KN541348.1_FG003, KN541384.1_FG003, KN541417.1_FG001, KN541430.1_FG001, KN541529.1_FG001, KN541549.1_FG005, KN541676.1_FG002, KN541692.1_FG004, KN541699.1_FG005, KN541714.1_FG001, KN541804.1_FG004, KN541804.1_FG005, KN541846.1_FG001, KN541858.1_FG002, KN541864.1_FG001, KN541971.1_FG001, KN542034.1_FG003, KN542102.1_FG002, KN542211.1_FG001, KN542436.1_FG002, KN542440.1_FG001, KN542559.1_FG001,
KN542700.1_FG001, KN542748.1_FG001, KN542798.1_FG001, KN542857.1_FG001, KN542950.1_FG001, KN542967.1_FG002, KN542970.1_FG001, KN542973.1_FG002, KN543065.1_FG001, KN543454.1_FG001, KN543510.1_FG001, KN543606.1_FG001, KN543731.1_FG001, KN547631.1_FG001
